L-proline biosynthesis in Modicisalibacter muralis

Class: Amino-acid biosynthesis. Proteins placed by automatic annotation (unreviewed entries).

Sub-pathway: L-glutamate 5-semialdehyde from L-glutamate
Step 1 of 2: glutamate 5-kinase (EC 2.7.2.11). Genes: proB (SAMN05661010_03400, A0A1G9QLZ7)
  L-glutamate + ATP = L-glutamyl 5-phosphate + ADP [RHEA:14877]
Step 2 of 2: glutamate-5-semialdehyde dehydrogenase (EC 1.2.1.41). Genes: proA (SAMN05661010_02470, A0A1G9MPT8)
  L-glutamate 5-semialdehyde + phosphate + NADP(+) = L-glutamyl 5-phosphate + NADPH + H(+) [RHEA:19541]

Sub-pathway: L-proline from L-glutamate 5-semialdehyde
Step 1 of 1: pyrroline-5-carboxylate reductase (EC 1.5.1.2). Genes: proC (SAMN05661010_02670, A0A1G9NE33)
  L-proline + NADP(+) = (S)-1-pyrroline-5-carboxylate + NADPH + 2 H(+) [RHEA:14109]
  L-proline + NAD(+) = (S)-1-pyrroline-5-carboxylate + NADH + 2 H(+) [RHEA:14105]
